Thiamine diphosphate biosynthesis in Eptatretus burgeri

Class: Cofactor biosynthesis. Proteins placed by automatic annotation (unreviewed entries).

Sub-pathway: thiamine diphosphate from thiamine
Step 1 of 1. Genes: ENSEBUG00000011292.1 (A0A8C4QN81)
  thiamine + UTP = thiamine diphosphate + UMP + H(+) [RHEA:79423]
